Lipoprotein biosynthesis (diacylglyceryl transfer) in Pollutimonas nitritireducens

Class: Protein modification. Proteins placed by automatic annotation (unreviewed entries).

Member: phosphatidylglycerol--prolipoprotein diacylglyceryl transferase (EC 2.5.1.145). Genes: lgt (CR155_19110, A0A2N4UBG7)
  L-cysteinyl-[prolipoprotein] + a 1,2-diacyl-sn-glycero-3-phospho-(1'-sn-glycerol) = an S-1,2-diacyl-sn-glyceryl-L-cysteinyl-[prolipoprotein] + sn-glycerol 1-phosphate + H(+) [RHEA:56712]
